Organism: Candidatus Nanopelagicus abundans. Proteins placed by automatic annotation (unreviewed entries).

Sub-pathway: menaquinol from 1,4-dihydroxy-2-naphthoate
Step 1 of 2: 1,4-dihydroxy-2-naphthoate polyprenyltransferase (EC 2.5.1.74). Genes: menA (B1sIIB91_00320, A0A249L2S7)
  an all-trans-polyprenyl diphosphate + 1,4-dihydroxy-2-naphthoate + H(+) = a 2-demethylmenaquinol + CO2 + diphosphate [RHEA:26478]
Step 2 of 2: demethylmenaquinone methyltransferase (EC 2.1.1.163). Genes: menG (B1sIIB91_00350, A0A249L2U7)
  a 2-demethylmenaquinol + S-adenosyl-L-methionine = a menaquinol + S-adenosyl-L-homocysteine + H(+) [RHEA:42640]

Not placed at a step:
Member: 2-succinyl-5-enolpyruvyl-6-hydroxy-3-cyclohexene-1-carboxylic-acid synthase (EC 2.2.1.9). Genes: menD (B1sIIB91_00340, A0A249L2T2)
  isochorismate + 2-oxoglutarate + H(+) = 5-enolpyruvoyl-6-hydroxy-2-succinyl-cyclohex-3-ene-1-carboxylate + CO2 [RHEA:25593]
Member: 1,4-dihydroxy-2-naphthoyl-CoA synthase (EC 4.1.3.36). Genes: menB (B1sIIB91_00330, A0A249L5N0)
  2-succinylbenzoyl-CoA + H(+) = 1,4-dihydroxy-2-naphthoyl-CoA + H2O [RHEA:26562]

Pathway: menaquinone biosynthesis (quinol/quinone metabolism) in Candidatus Nanopelagicus abundans.
